# DNA > synthesis/chromatin structure > histone > core > H2B;DNA > synthesis/chromatin structure > histone > core > H2A;DNA > synthesis/chromatin structure

Organism: Chlamydomonas reinhardtii
Source: MapMan bin assignment (MapMan 3, JGI v5.5)

DNA > synthesis/chromatin structure > histone > core > H2B;DNA > synthesis/chromatin structure > histone > core > H2A;DNA > synthesis/chromatin structure > histone (27):
CHLRE_01g062172v5 CHLRE_06g264800v5 CHLRE_06g264900v5 CHLRE_06g265400v5 CHLRE_06g266750v5 CHLRE_06g268100v5 CHLRE_06g268250v5 CHLRE_06g273850v5 CHLRE_06g274250v5 CHLRE_06g274750v5 CHLRE_06g275800v5 CHLRE_06g276550v5 CHLRE_06g276900v5 CHLRE_12g504550v5 CHLRE_12g504700v5 CHLRE_12g505600v5 CHLRE_12g506200v5 CHLRE_13g570050v5 CHLRE_13g590750v5 CHLRE_13g591200v5 CHLRE_17g708600v5 CHLRE_17g709150v5 CHLRE_17g710450v5 CHLRE_17g711750v5 CHLRE_17g713450v5
CHLRE_17g714050v5 CHLRE_17g714550v5

Parent bin: DNA > synthesis/chromatin structure > histone > core > H2B;DNA > synthesis/chromatin structure > histone > core > H2A;DNA
Child terms with annotated genes: DNA > synthesis/chromatin structure > histone > core > H2B;DNA > synthesis/chromatin structure > histone > core > H2A;DNA > synthesis/chromatin structure > histone (27)
